Glycerol degradation via glycerol kinase pathway in Spodoptera exigua

Class: Polyol metabolism. Proteins placed by automatic annotation (unreviewed entries).

Sub-pathway: sn-glycerol 3-phosphate from glycerol
Step 1 of 1: glycerol kinase (EC 2.7.1.30). Genes: HW555_004725 (A0A835L827), HW555_002185 (A0A835LEI5)
  glycerol + ATP = sn-glycerol 3-phosphate + ADP + H(+) [RHEA:21644]

Sub-pathway: glycerone phosphate from sn-glycerol 3-phosphate (anaerobic route)
Step 1 of 1: glycerol-3-phosphate dehydrogenase (EC 1.1.5.3). Genes: HW555_014487 (A0A835FZL0)
  a quinone + sn-glycerol 3-phosphate = dihydroxyacetone phosphate + a quinol [RHEA:18977]

Not placed at a step:
Other members. Genes: HW555_014181 (A0A835G1F3), HW555_009335 (A0A835GC66), HW555_000152 (A0A835GTW0)
